FAD biosynthesis in Scandinavium goeteborgense

Class: Cofactor biosynthesis. Proteins placed by automatic annotation (unreviewed entries).

Sub-pathway: FAD from FMN
Step 1 of 1: FAD synthase (EC 2.7.7.2); riboflavin kinase (EC 2.7.1.26). Genes: EC847_104158 (A0A4R6EL48)
  FMN + ATP + H(+) = FAD + diphosphate [RHEA:17237]
  riboflavin + ATP = FMN + ADP + H(+) [RHEA:14357]
